Pathway: Fructose and mannose metabolism - Bacillus rossius redtenbacheri
KEGG pathway bror00051
Organism: Bacillus rossius redtenbacheri (Eukaryotes > Animals > Insects > other Insecta)
Projected from a reference pathway through KEGG orthologs, so not all of it need apply to this organism.
Class: Metabolism > Carbohydrate metabolism

GDP-Man biosynthesis, Man => GDP-Man (module M01015, complete in this genome)
Step 1: D-Mannose => D-Mannose 6-phosphate. ATP + D-Mannose <=> ADP + D-Mannose 6-phosphate (R01326, EC 2.7.1.1). Catalysed by hexokinase: Hex-A (134530369), 134539237.
Step 2: D-Mannose 6-phosphate <=> D-Mannose 1-phosphate (R01818, EC 5.4.2.8). Catalysed by phosphomannomutase: Pmm2 (134541456).
Step 3: D-Mannose 1-phosphate => GDP-mannose. GTP + D-Mannose 1-phosphate <=> Diphosphate + GDP-mannose (R00885, EC 2.7.7.13). Catalysed by mannose-1-phosphate guanylyltransferase: Gmppa (134528564), Gmppb (134535916).

GDP-L-Fuc biosynthesis, GDP-Man => GDP-L-Fuc (module M01016, complete in this genome)
Step 1: GDP-mannose => GDP-4-dehydro-6-deoxy-D-mannose. GDP-mannose <=> GDP-4-dehydro-6-deoxy-D-mannose + H2O (R00888, EC 4.2.1.47). Catalysed by GDPmannose 4,6-dehydratase: Gmd (134540729).
Step 2: GDP-4-dehydro-6-deoxy-D-mannose => GDP-L-fucose. GDP-L-fucose + NADP+ <=> GDP-4-dehydro-6-deoxy-D-mannose + NADPH + H+ (R05692, EC 1.1.1.271). Catalysed by GDP-L-fucose synthase: Gmer (134538222).

Further reactions
- D-Fructose 6-phosphate <=> D-Mannose 6-phosphate. D-Mannose 6-phosphate <=> D-Fructose 6-phosphate (R00772, EC 5.3.1.8). Catalysed by mannose-6-phosphate isomerase: Mpi (134533783).
- D-Fructose => D-Fructose 6-phosphate. ATP + D-Fructose <=> ADP + D-Fructose 6-phosphate (R00760, EC 2.7.1.1). Catalysed by hexokinase: Hex-A, 134539237.
- D-Fructose 6-phosphate => D-Fructose 1,6-bisphosphate. ATP + D-Fructose 6-phosphate <=> ADP + D-Fructose 1,6-bisphosphate (R00756, EC 2.7.1.11). Catalysed by 6-phosphofructokinase 1: Pfk (134529313), 134542640.
- D-Fructose 1,6-bisphosphate => D-Fructose 6-phosphate. D-Fructose 1,6-bisphosphate + H2O <=> D-Fructose 6-phosphate + Orthophosphate (R00762, EC 3.1.3.11). Catalysed by fructose-1,6-bisphosphatase I: fbp (134527316).
- D-Fructose 1,6-bisphosphate <=> D-Glyceraldehyde 3-phosphate. D-Fructose 1,6-bisphosphate <=> Glycerone phosphate + D-Glyceraldehyde 3-phosphate (R01068, EC 4.1.2.13). Catalysed by fructose-bisphosphate aldolase, class I: 134529038, 134531010, 134537603.
- D-Glyceraldehyde 3-phosphate <=> Glycerone phosphate (R01015, EC 5.3.1.1). Catalysed by triosephosphate isomerase (TIM): Tpi (134531943).
- beta-D-Fructose 2,6-bisphosphate => D-Fructose 6-phosphate. beta-D-Fructose 2,6-bisphosphate + H2O <=> D-Fructose 6-phosphate + Orthophosphate (R00763, EC 3.1.3.46). Catalysed by 6-phosphofructo-2-kinase / fructose-2,6-biphosphatase 2: Pfrx (134537000).
- D-Fructose => D-Fructose 1-phosphate. ATP + D-Fructose <=> ADP + D-Fructose 1-phosphate (R00866, EC 2.7.1.3). Catalysed by ketohexokinase: 134532683, 134535114, 134538069, 134539906.
- D-Fructose 1-phosphate <=> Glycerone phosphate + D-Glyceraldehyde (R02568, EC 4.1.2.13). Catalysed by fructose-bisphosphate aldolase, class I: 134529038, 134531010, 134537603.
- D-Glyceraldehyde => D-Glyceraldehyde 3-phosphate. ATP + D-Glyceraldehyde <=> ADP + D-Glyceraldehyde 3-phosphate (R01059, EC 2.7.1.28). Catalysed by triose/dihydroxyacetone kinase / FAD-AMP lyase (cyclizing): 134534203.
- D-Sorbitol <=> D-Fructose. D-Sorbitol + NAD+ <=> D-Fructose + NADH + H+ (R00875, EC 1.1.1.14). Catalysed by L-iditol 2-dehydrogenase: 134546300.
- D-Sorbitol <=> alpha-D-Glucose. D-Sorbitol + NADP+ <=> alpha-D-Glucose + NADPH + H+ (R01787, EC 1.1.1.21). Catalysed by aldehyde reductase: 134535873, 134535874, 134535875, 134535879, 134535961, 134535970, 134539929.
- alpha-D-Glucose <=> D-Fructose (R00878, EC 5.3.1.5). Catalysed by xylose isomerase: 134538599.
- L-Fuconate => 2-Dehydro-3-deoxy-L-fuconate. L-Fuconate <=> 2-Dehydro-3-deoxy-L-fuconate + H2O (R03688, EC 4.2.1.68). Catalysed by L-fuconate dehydratase: 134533334.
- alpha-L-Fucopyranose <=> beta-L-Fucopyranose (R10764, EC 5.1.3.29). Catalysed by L-fucose mutarotase: 134530415.

Modules complete in this genome
- GDP-L-Fuc biosynthesis, GDP-Man => GDP-L-Fuc (M01016)
- GDP-Man biosynthesis, Man => GDP-Man (M01015)
- GDP-Man biosynthesis, Fru-6P => GDP-Man (M01000)
